Sav1
Organism: Mus musculus (translated from human by orthology)
Evidence: text mining, prediction, high-throughput screens or automatic expansion of pathway diagrams; not curated as such by hand
Identifier: Q8VEB2
Protein name: Protein salvador homolog 1

Text-mined or predicted regulation:
- Transcription factors without a cited paper, each regulates transcription of Sav1: Brf2, Hoxa9, Kmt2a [ReMap, DoRothEA confidence D]; E2f1 [RegNetwork, TRED, DoRothEA confidence D]; E2f4, Foxa1, Gata2, Stat1, Tfap2c [PAZAR, DoRothEA confidence D]; Ets1 [ARACNe-GTEx, PAZAR, DoRothEA confidence D]